AGORA2 Aeromonas veronii AVNIH1: CoA synthesis
Organism: Aeromonas veronii AVNIH1
11 reactions and 9 genes.

- 3-methyl-2-oxobutanoate + H2O + 5,10-Methylenetetrahydrofolate → 2-Dehydropantoate + 5,6,7,8-Tetrahydrofolate in the cytosol. 3-methyl-2-oxobutanoate hydroxymethyltransferase (EC 2.1.2.11), encoded by Aeromonas_veronii_AVNIH1__.RAST.CDS.3347. MetaNetX MNXR3626.
- 2-Dehydropantoate + H+ + NADPH ⇌ NADP+ + (R)-Pantoate in the cytosol. 2 dehydropantoate 2 reductase (EC 1.1.1.169), encoded by Aeromonas_veronii_AVNIH1__.RAST.CDS.2472 or Aeromonas_veronii_AVNIH1__.RAST.CDS.1593. MetaNetX MNXR1788.
- beta-alanine + ATP + (R)-Pantoate → AMP + H+ + (R)-Pantothenate + Diphosphate in the cytosol. pantothenate synthase (EC 6.3.2.1), encoded by Aeromonas_veronii_AVNIH1__.RAST.CDS.3348. MetaNetX MNXR4088.
- ATP + (R)-Pantothenate → D-4-Phosphopantothenate + ADP + H+ in the cytosol. Pantothenate Kinase (EC 2.7.1.33), encoded by Aeromonas_veronii_AVNIH1__.RAST.CDS.2278. Rhea 16376; KEGG R03018; MetaNetX MNXR103050.
- D-4-Phosphopantothenate + ATP + L-cysteine → N-((R)-4-Phosphopantothenoyl)-L-cysteine + AMP + H+ + Diphosphate in the cytosol. Phosphopantothenate-Cysteine Ligase (EC 6.3.2.-, 6.3.2.5), encoded by Aeromonas_veronii_AVNIH1__.RAST.CDS.2467. Rhea 25159; KEGG R04230; MetaNetX MNXR103120.
- N-((R)-4-Phosphopantothenoyl)-L-cysteine + H+ → CO2 + Pantetheine 4-phosphate in the cytosol. Phosphopantothenoylcysteine Decarboxylase (EC 4.1.1.36), encoded by Aeromonas_veronii_AVNIH1__.RAST.CDS.2467 and Aeromonas_veronii_AVNIH1__.RAST.CDS.2467. Rhea 16796; KEGG R03269; MetaNetX MNXR103098.
- ATP + H+ + Pantetheine 4-phosphate → Dephospho-CoA + Diphosphate in the cytosol. Phosphopantetheine Adenylyltransferase (Ec 2.7.7.3), encoded by Aeromonas_veronii_AVNIH1__.RAST.CDS.2460. MetaNetX MNXR4514.
- ATP + Dephospho-CoA → ADP + CoA + H+ in the cytosol. Dephospho Coenzyme A Kinase (EC 2.7.1.24), encoded by Aeromonas_veronii_AVNIH1__.RAST.CDS.2989. Rhea 18248; KEGG R00130; MetaNetX MNXR97762.
- D-4-Phosphopantothenate + CTP + L-cysteine → N-((R)-4-Phosphopantothenoyl)-L-cysteine + CMP + H+ + Diphosphate in the cytosol. (R)-4-Phosphopantothenate:L-Cysteine Ligase Ec:6.3.2.5, encoded by Aeromonas_veronii_AVNIH1__.RAST.CDS.2467. MetaNetX MNXR4400.
- apoprotein + CoA → acyl carrier protein + H+ + adenosine 3,5-bismonophosphate(4-) in the cytosol. acyl-carrier protein synthase (EC 2.7.8.7), no gene assigned. MetaNetX MNXR81542.
- acyl carrier protein + H2O → apoprotein + H+ + Pantetheine 4-phosphate in the cytosol. [acyl-carrier-protein] phosphodiesterase (EC 3.1.4.14), encoded by Aeromonas_veronii_AVNIH1__.RAST.CDS.4259. MetaNetX MNXR81549.